Alpha-ribazole biosynthesis in Mycobacterium pseudokansasii

Class: Nucleoside biosynthesis. Proteins placed by automatic annotation (unreviewed entries).

Sub-pathway: alpha-ribazole from 5,6-dimethylbenzimidazole
Step 1 of 2: nicotinate-nucleotide--dimethylbenzimidazole phosphoribosyltransferase (EC 2.4.2.21). Genes: cobT (LAUMK142_03402, A0A498QTJ9)
  5,6-dimethylbenzimidazole + nicotinate beta-D-ribonucleotide = alpha-ribazole 5'-phosphate + nicotinate + H(+) [RHEA:11196]
